Organism: Fusarium graminearum PH-1. Proteins placed by automatic annotation (unreviewed entries).

Sub-pathway: L-homoserine from L-aspartate
Step 2 of 3: aspartate-semialdehyde dehydrogenase (EC 1.2.1.11). Genes: FGRAMPH1_01T10107 (I1RW43)
  L-aspartate 4-semialdehyde + phosphate + NADP(+) = 4-phospho-L-aspartate + NADPH + H(+) [RHEA:24284]
Step 3 of 3: homoserine dehydrogenase (EC 1.1.1.3). Genes: FGRAMPH1_01T27473 (I1RY49)
  L-homoserine + NADP(+) = L-aspartate 4-semialdehyde + NADPH + H(+) [RHEA:15761]

Not placed at a step:
Other members. Genes: FGRAMPH1_01T20565 (I1S241)

Pathway: L-methionine biosynthesis via de novo pathway (amino-acid biosynthesis) in Fusarium graminearum PH-1.
